# Valine, leucine and isoleucine degradation - Prevotella herbatica
KEGG pathway pher00280
Organism: Prevotella herbatica (Prokaryotes > Bacteria > Bacteroidota > Prevotella)
The steps and any description are KEGG's general ones. This genome's genes are matched to them by orthology.
Class: Metabolism > Amino acid metabolism

Reactions:
* L-Leucine <=> 4-Methyl-2-oxopentanoate. L-Leucine + 2-Oxoglutarate <=> 4-Methyl-2-oxopentanoate + L-Glutamate (R01090, EC 2.6.1.42). Catalysed by branched-chain amino acid aminotransferase: prwr041_02800.
* L-Valine <=> 3-Methyl-2-oxobutanoic acid. L-Valine + 2-Oxoglutarate <=> 3-Methyl-2-oxobutanoic acid + L-Glutamate (R01214, EC 2.6.1.42). Catalysed by branched-chain amino acid aminotransferase: prwr041_02800.
* L-Isoleucine <=> (S)-3-Methyl-2-oxopentanoic acid. L-Isoleucine + 2-Oxoglutarate <=> (S)-3-Methyl-2-oxopentanoic acid + L-Glutamate (R02199, EC 2.6.1.42). Catalysed by branched-chain amino acid aminotransferase: prwr041_02800.
